Selenocysteinyl-tRNA(Sec) biosynthesis in Methanocaldococcus lauensis

Class: Aminoacyl-tRNA biosynthesis. Proteins placed by automatic annotation (unreviewed entries).

Sub-pathway: L-seryl-tRNA(Sec) from L-serine and tRNA(Sec)
Step 1 of 1: serine--tRNA ligase (EC 6.1.1.11). Genes: serS (MLAUSG7_1503, A0A8D6SXG0)
  tRNA(Sec) + L-serine + ATP = L-seryl-tRNA(Sec) + AMP + diphosphate + H(+) [RHEA:42580]
  tRNA(Ser) + L-serine + ATP = L-seryl-tRNA(Ser) + AMP + diphosphate + H(+) [RHEA:12292]

Sub-pathway: selenocysteinyl-tRNA(Sec) from L-seryl-tRNA(Sec) (archaeal/eukaryal route)
Step 2 of 2: O-phospho-L-seryl-tRNA(Sec):L-selenocysteinyl-tRNA synthase (EC 2.9.1.2). Genes: spcS (MLAUSG7_1606, A0A8D6PZI1)
  O-phospho-L-seryl-tRNA(Sec) + selenophosphate + H2O = L-selenocysteinyl-tRNA(Sec) + 2 phosphate [RHEA:25041]
